Amino sugar and nucleotide sugar metabolism in unclassified Veillonella (metagenomic species pangenome msp_1799)
Subsystem of Gut microbiome atlas model msp_1799, a genome-scale metabolic model of unclassified Veillonella (metagenomic species pangenome msp_1799). It holds 9 reactions.
The model file names no subsystems; reactions are grouped by the subsystem or pathway that their identifiers have in BiGG, VMH, KEGG or MetaCyc, so a group may be only a fragment of its pathway.

- H2O + Chitobiose => 2 N-Acetyl-D-glucosamine in the cytosol. Hexosaminidase (EC 3.2.1.52), no gene assigned.
- D-Glucosamine1-phosphate <=> D-Glucosamine phosphate in the cytosol. D-Glucosamine 1-phosphate 1,6-phosphomutase (EC 5.4.2.10, 5.4.2.2), no gene assigned.
- Acetyl-CoA + D-Glucosamine1-phosphate => CoA + H+ + N-Acetyl-D-glucosamine1-phosphate in the cytosol. Acetyl-CoA:D-glucosamine-1-phosphate N-acetyltransferase (EC 2.3.1.157, 2.3.1.4), no gene assigned.
- UTP + N-Acetyl-D-glucosamine1-phosphate <=> PPi + UDP-N-acetylglucosamine in the cytosol. UTP:N-acetyl-alpha-D-glucosamine-1-phosphate uridylyltransferase (EC 2.7.7.23), no gene assigned.
- UDP-N-acetylglucosamine <=> UDP-N-acetyl-D-mannosamine in the cytosol. UDP-N-acetyl-D-glucosamine 2-epimerase (EC 5.1.3.14), no gene assigned.
- H2O + UDP-N-acetyl-D-mannosamine => UDP + N-Acetyl-D-mannosamine in the cytosol. rxn01953 (EC 3.1.4.-, 5.1.3.14), no gene assigned.
- UDP-N-acetylglucosamine + Phosphoenolpyruvate <=> Phosphate + H+ + UDP-N-acetylglucosamine enolpyruvate in the cytosol. Phosphoenolpyruvate:UDP-N-acetyl-D-glucosamine (EC 2.5.1.7), no gene assigned.
- NADH + H+ + UDP-N-acetylglucosamine enolpyruvate => NAD + UDP-MurNAc in the cytosol. UDP-N-acetylmuramate:NADP+ oxidoreductase (EC 1.1.1.158), no gene assigned.
- NADPH + H+ + UDP-N-acetylglucosamine enolpyruvate => NADP + UDP-MurNAc in the cytosol. UDP-N-acetylmuramate:NADP+ oxidoreductase (EC 1.1.1.158), no gene assigned.